Organism: Sorghum bicolor
Source: PlantRegMap (part 2 of 2)
Method: promoter motif matches that lie in conserved elements or pass the FunTFBS conservation filter

Targets with a motif in a conserved element, continued:
Sobic.008G171700, Sobic.004G354000, Sobic.001G400400, Sobic.002G349300, Sobic.002G006900, Sobic.006G239300, Sobic.002G402600, Sobic.009G008000, Sobic.003G332800, Sobic.004G011000, Sobic.002G420600, Sobic.006G210800, Sobic.001G525400, Sobic.010G095300, Sobic.003G008200, Sobic.007G152900, Sobic.003G160000, Sobic.006G033500, Sobic.004G330000, Sobic.005G062000, Sobic.003G210900, Sobic.006G236600, Sobic.004G099800, Sobic.K005300, Sobic.010G011200,
Sobic.002G044000, Sobic.009G119000, Sobic.008G075100, Sobic.001G020200, Sobic.004G151200, Sobic.003G045900, Sobic.006G269400, Sobic.003G204200, Sobic.002G386100, Sobic.005G013050, Sobic.003G145900, Sobic.001G279200, Sobic.002G214500, Sobic.004G249900, Sobic.005G025900, Sobic.009G232400, Sobic.003G445800, Sobic.003G027800, Sobic.007G095500, Sobic.005G042100, Sobic.002G389200, Sobic.005G026100, Sobic.001G336200, Sobic.003G348400, Sobic.003G151200,
Sobic.003G138100, Sobic.008G008601, Sobic.003G332500, Sobic.008G133000, Sobic.003G369200, Sobic.002G367900, Sobic.006G208100, Sobic.003G215300, Sobic.010G094900, Sobic.003G215500, Sobic.004G012600, Sobic.004G294800, Sobic.004G042800, Sobic.009G228600, Sobic.010G262300, Sobic.001G502500, Sobic.001G453800, Sobic.003G288800, Sobic.003G334600, Sobic.001G078000, Sobic.004G082050, Sobic.004G031100, Sobic.002G294600, Sobic.007G078700, Sobic.003G400200,
Sobic.001G345200, Sobic.003G372600, Sobic.006G195500, Sobic.001G267500, Sobic.004G057900, Sobic.006G090450, Sobic.009G219900, Sobic.003G038200, Sobic.008G161500, Sobic.004G011433, Sobic.009G023700, Sobic.006G064000, Sobic.006G178100, Sobic.006G184700, Sobic.010G203300, Sobic.010G249100, Sobic.009G202000, Sobic.001G088900, Sobic.005G080900, Sobic.010G163200, Sobic.001G073500, Sobic.006G180850, Sobic.006G221600, Sobic.001G052300, Sobic.009G112900,
Sobic.009G010700, Sobic.009G167800, Sobic.001G413100, Sobic.004G349550, Sobic.004G089100, Sobic.010G007800, Sobic.006G141900, Sobic.009G142600, Sobic.006G257300, Sobic.009G134000, Sobic.008G016100, Sobic.003G428500, Sobic.010G258000, Sobic.009G045900, Sobic.004G183100, Sobic.001G383300, Sobic.009G085200, Sobic.002G309900, Sobic.002G138400, Sobic.004G107400, Sobic.001G028500, Sobic.003G302000, Sobic.002G094600, Sobic.003G404300, Sobic.006G108400,
Sobic.003G095800, Sobic.006G087100, Sobic.001G314350, Sobic.006G160800, Sobic.003G062300, Sobic.002G098500, Sobic.005G115500, Sobic.001G431400, Sobic.003G122800, Sobic.002G181700, Sobic.001G278400, Sobic.003G398200, Sobic.007G031600, Sobic.006G078400, Sobic.006G237500, Sobic.010G264300, Sobic.001G432100, Sobic.004G200200, Sobic.003G277900, Sobic.010G055700, Sobic.006G273000, Sobic.004G034900, Sobic.001G198700, Sobic.001G085700, Sobic.009G255600,
Sobic.006G266850, Sobic.003G333501, Sobic.001G465400, Sobic.001G374800, Sobic.006G091200, Sobic.004G236550, Sobic.003G158700, Sobic.001G457200, Sobic.003G219700, Sobic.008G088200, Sobic.008G021100, Sobic.008G122250, Sobic.003G098300, Sobic.003G257000, Sobic.001G199632, Sobic.004G281400, Sobic.006G235600, Sobic.K023800, Sobic.007G098100, Sobic.001G315500, Sobic.009G077100, Sobic.001G047800, Sobic.002G379866, Sobic.010G085500, Sobic.008G129800,
Sobic.003G261100, Sobic.002G280600, Sobic.003G324800, Sobic.001G293600, Sobic.004G075900, Sobic.006G161500, Sobic.006G067600, Sobic.001G347100, Sobic.001G138600, Sobic.008G049701, Sobic.009G157450, Sobic.010G032700, Sobic.003G139900, Sobic.008G113200, Sobic.006G236700, Sobic.003G209800, Sobic.002G351900, Sobic.001G199100, Sobic.001G134400, Sobic.007G007700, Sobic.006G123200, Sobic.002G420900, Sobic.002G319300, Sobic.005G027350, Sobic.006G116700,
Sobic.006G076300, Sobic.004G337500, Sobic.004G030000, Sobic.006G189900, Sobic.010G216100, Sobic.003G320200, Sobic.007G184400, Sobic.004G163300, Sobic.006G258000, Sobic.002G299300, Sobic.003G024600, Sobic.008G021700, Sobic.001G291500, Sobic.006G034500, Sobic.001G093732, Sobic.005G014700, Sobic.001G040300, Sobic.008G043500, Sobic.003G302900, Sobic.004G277400, Sobic.009G104700, Sobic.006G236300, Sobic.003G440001, Sobic.002G425700, Sobic.003G125332,
Sobic.002G362600, Sobic.001G006700, Sobic.009G088200, Sobic.001G431500, Sobic.003G101400, Sobic.010G003400, Sobic.006G260800, Sobic.006G276200, Sobic.001G497800, Sobic.006G263700, Sobic.003G402800, Sobic.010G249600, Sobic.009G240900, Sobic.006G235300, Sobic.006G232400, Sobic.006G196900, Sobic.006G150400, Sobic.004G300300, Sobic.007G134800, Sobic.007G094200, Sobic.001G380600, Sobic.010G225500, Sobic.001G163600, Sobic.006G152700, Sobic.001G258300,
Sobic.002G301100, Sobic.K008500, Sobic.002G279900, Sobic.009G057300, Sobic.002G353400, Sobic.009G230000, Sobic.008G135701, Sobic.009G141000, Sobic.004G064600, Sobic.006G229700, Sobic.001G508900, Sobic.004G087500, Sobic.003G371250, Sobic.003G002800, Sobic.001G321300, Sobic.006G037700, Sobic.004G217450, Sobic.001G222400, Sobic.004G262300, Sobic.002G138900, Sobic.009G172600, Sobic.006G140600, Sobic.007G051200, Sobic.006G075400, Sobic.004G127900,
Sobic.007G008500, Sobic.003G376500, Sobic.009G220966, Sobic.002G200700, Sobic.006G228500, Sobic.004G091200, Sobic.006G080900, Sobic.001G518100, Sobic.008G035700, Sobic.006G146400, Sobic.001G374700, Sobic.003G302466, Sobic.006G138200, Sobic.002G040550, Sobic.010G008900, Sobic.010G054300, Sobic.002G000300, Sobic.002G429300, Sobic.010G200300, Sobic.002G390500, Sobic.007G001600, Sobic.009G258150, Sobic.010G161900, Sobic.003G121700, Sobic.009G162000,
Sobic.007G124400, Sobic.K033000, Sobic.007G140300, Sobic.004G146800, Sobic.003G396900, Sobic.004G076732, Sobic.001G407900, Sobic.008G053500, Sobic.004G244100, Sobic.010G101400, Sobic.002G399500, Sobic.003G129400, Sobic.001G026300, Sobic.008G104200, Sobic.003G387700, Sobic.002G393200, Sobic.001G255600, Sobic.003G353800, Sobic.006G159700, Sobic.003G265000, Sobic.001G160700, Sobic.001G059200, Sobic.007G153400, Sobic.009G213950, Sobic.003G056100,
Sobic.006G157400, Sobic.001G378100, Sobic.002G054000, Sobic.006G133500, Sobic.006G075100, Sobic.003G179600, Sobic.001G543100, Sobic.001G007900, Sobic.003G352750, Sobic.006G221101, Sobic.006G114300, Sobic.001G052400, Sobic.003G320100, Sobic.001G370700, Sobic.001G216200, Sobic.007G049800, Sobic.008G057700, Sobic.002G272500, Sobic.003G388251, Sobic.001G421500, Sobic.001G347500, Sobic.003G377300, Sobic.006G166200, Sobic.007G205700, Sobic.006G044932,
Sobic.009G179600, Sobic.006G165100, Sobic.001G072900, Sobic.001G202450, Sobic.009G203500, Sobic.006G132800, Sobic.005G008400, Sobic.003G387000, Sobic.006G243400, Sobic.001G117300, Sobic.009G213200, Sobic.003G310500, Sobic.003G016950, Sobic.009G220800, Sobic.003G100100, Sobic.002G131500, Sobic.001G417200, Sobic.001G409900, Sobic.001G534132, Sobic.001G124600, Sobic.009G116700, Sobic.001G495100, Sobic.009G157900, Sobic.001G372600, Sobic.006G029700,
Sobic.002G120100, Sobic.007G202800, Sobic.003G325000, Sobic.009G131900, Sobic.003G100400, Sobic.001G393200, Sobic.009G145101, Sobic.004G313800, Sobic.003G356400, Sobic.007G016200, Sobic.001G043100, Sobic.004G321100, Sobic.006G005550, Sobic.003G152600, Sobic.001G181900, Sobic.004G287100, Sobic.003G141500, Sobic.006G263800, Sobic.006G095000, Sobic.001G011700, Sobic.009G113400, Sobic.003G088600, Sobic.003G067300, Sobic.004G184200, Sobic.004G196600,
Sobic.008G083650, Sobic.006G217400, Sobic.001G525000, Sobic.009G025400, Sobic.009G015000, Sobic.003G328100, Sobic.004G047200, Sobic.009G076700, Sobic.001G499100, Sobic.006G168900, Sobic.001G077300, Sobic.004G028900, Sobic.004G034700, Sobic.001G409100, Sobic.009G038800, Sobic.004G344700, Sobic.006G225200, Sobic.005G179600, Sobic.004G258800, Sobic.006G056000, Sobic.003G159700, Sobic.002G181200, Sobic.002G159000, Sobic.006G065400, Sobic.003G041900,
Sobic.001G065000, Sobic.003G121300, Sobic.002G325400, Sobic.007G189800, Sobic.006G192700, Sobic.002G022200, Sobic.010G257600, Sobic.007G182101, Sobic.010G204900, Sobic.003G338200, Sobic.003G077300, Sobic.001G335900, Sobic.008G173900, Sobic.003G260600, Sobic.006G212900, Sobic.010G131600, Sobic.006G140400, Sobic.004G231900, Sobic.004G079600, Sobic.004G150200, Sobic.005G094332, Sobic.004G344500, Sobic.009G096100, Sobic.005G131600, Sobic.003G293600,
Sobic.009G223100, Sobic.001G322400, Sobic.002G210401, Sobic.003G343400, Sobic.001G151800, Sobic.010G050100, Sobic.001G281600, Sobic.003G398700, Sobic.002G208900, Sobic.010G166400, Sobic.003G163301, Sobic.002G099700, Sobic.002G134200, Sobic.006G281066, Sobic.001G072800, Sobic.004G331100, Sobic.009G254200, Sobic.004G050400, Sobic.001G281800, Sobic.004G002400, Sobic.004G195500, Sobic.005G012000, Sobic.006G082000, Sobic.008G052400, Sobic.007G069000,
Sobic.001G280400, Sobic.001G453200, Sobic.006G244700, Sobic.003G203800, Sobic.010G202600, Sobic.004G251300, Sobic.007G018400, Sobic.001G345400, Sobic.003G108401, Sobic.006G170000, Sobic.003G002700, Sobic.006G249700, Sobic.001G512100, Sobic.004G294200, Sobic.003G103701, Sobic.006G098500, Sobic.001G294600, Sobic.010G071000, Sobic.006G030100, Sobic.005G106101, Sobic.006G019901, Sobic.009G037700, Sobic.010G136250, Sobic.002G294700, Sobic.003G339300,
Sobic.007G133700, Sobic.008G126500, Sobic.006G242401, Sobic.004G138450, Sobic.010G261900, Sobic.005G191101, Sobic.006G234400, Sobic.006G085800, Sobic.003G149900, Sobic.006G145650, Sobic.001G132900, Sobic.001G093666, Sobic.002G315200, Sobic.006G163600, Sobic.010G043200, Sobic.006G167200, Sobic.010G073800, Sobic.001G499500, Sobic.009G103300, Sobic.007G102700, Sobic.003G433500, Sobic.009G220200, Sobic.007G053500, Sobic.004G222500, Sobic.006G276100,
Sobic.001G136600, Sobic.001G123300, Sobic.010G083300, Sobic.002G010150, Sobic.006G208500, Sobic.003G127700, Sobic.004G235500, Sobic.002G430300, Sobic.001G143600, Sobic.004G216700, Sobic.001G435800, Sobic.008G032200, Sobic.003G282000, Sobic.006G168500, Sobic.001G222800, Sobic.010G277900, Sobic.005G021000, Sobic.006G074600, Sobic.001G306900, Sobic.007G165701, Sobic.005G158400, Sobic.001G511200, Sobic.004G018200, Sobic.001G524750, Sobic.004G097100,
Sobic.010G188000, Sobic.004G173200, Sobic.007G143600, Sobic.004G035750, Sobic.003G401000, Sobic.002G226000, Sobic.010G259266, Sobic.004G182900, Sobic.001G079600, Sobic.003G442300, Sobic.009G017500, Sobic.007G193700, Sobic.002G401400, Sobic.002G170100, Sobic.007G180800, Sobic.003G032900, Sobic.010G202900, Sobic.003G241800, Sobic.004G251350, Sobic.006G172500, Sobic.001G323400, Sobic.010G120900, Sobic.010G043000, Sobic.003G188400, Sobic.003G336600,
Sobic.003G393300, Sobic.001G405500, Sobic.002G299700, Sobic.003G087600, Sobic.002G043700, Sobic.001G088600, Sobic.003G397700, Sobic.001G144300, Sobic.007G169000, Sobic.004G044250, Sobic.001G350000, Sobic.006G014500, Sobic.003G011900, Sobic.008G036350, Sobic.002G399200, Sobic.003G196800, Sobic.010G061800, Sobic.003G323300, Sobic.003G291000, Sobic.003G320000, Sobic.003G338900, Sobic.007G122600, Sobic.002G279600, Sobic.006G169600, Sobic.008G064700,
Sobic.003G396200, Sobic.001G061000, Sobic.006G074900, Sobic.001G156500, Sobic.007G014800, Sobic.002G261900, Sobic.001G294700, Sobic.006G265800, Sobic.007G018500, Sobic.001G381300, Sobic.006G024600, Sobic.007G150900, Sobic.001G197700, Sobic.001G520700, Sobic.007G204100, Sobic.005G066800, Sobic.001G421100, Sobic.001G203500, Sobic.010G080800, Sobic.001G076800, Sobic.005G232100, Sobic.001G309300, Sobic.002G008600, Sobic.001G528400, Sobic.003G333800,
Sobic.010G247700, Sobic.001G322832, Sobic.010G189200, Sobic.006G072501, Sobic.009G050900, Sobic.004G248100, Sobic.002G222400, Sobic.001G392800, Sobic.009G075600, Sobic.003G271400, Sobic.001G196000, Sobic.002G190600, Sobic.004G080600, Sobic.007G128000, Sobic.003G408400, Sobic.001G454500, Sobic.001G075300, Sobic.001G100400, Sobic.001G133000, Sobic.006G185300, Sobic.003G289500, Sobic.002G384400, Sobic.010G169900, Sobic.006G210266, Sobic.001G159500,
Sobic.005G116900, Sobic.006G176000, Sobic.003G429800, Sobic.006G213000, Sobic.001G482900, Sobic.001G352300, Sobic.006G241000, Sobic.009G016201, Sobic.001G354800, Sobic.009G231200, Sobic.008G019466, Sobic.004G295000, Sobic.001G532700, Sobic.003G085200, Sobic.006G272300, Sobic.003G374100, Sobic.010G242300, Sobic.009G203733, Sobic.003G386800, Sobic.008G108500, Sobic.004G079700, Sobic.010G065600, Sobic.001G041400, Sobic.001G044300, Sobic.002G127400,
Sobic.008G160000, Sobic.006G114700, Sobic.001G402300, Sobic.010G121100, Sobic.001G411200, Sobic.007G206200, Sobic.004G186900, Sobic.001G153300, Sobic.010G088300, Sobic.002G284400, Sobic.006G195900, Sobic.010G053300, Sobic.009G171200, Sobic.006G254800, Sobic.003G138000, Sobic.005G031000, Sobic.006G084400, Sobic.003G041300, Sobic.009G131550, Sobic.004G308300, Sobic.007G115700, Sobic.002G342100, Sobic.009G127800, Sobic.008G039900, Sobic.002G113900,
Sobic.003G084500, Sobic.006G008400, Sobic.001G261440, Sobic.006G126800, Sobic.009G214000, Sobic.001G429000, Sobic.004G078900, Sobic.001G032700, Sobic.001G424000, Sobic.010G002800, Sobic.001G193100, Sobic.001G395800, Sobic.003G405700, Sobic.001G151200, Sobic.004G098000, Sobic.006G272400, Sobic.009G069800, Sobic.001G178400, Sobic.004G353300, Sobic.001G300201, Sobic.004G233400, Sobic.006G135200, Sobic.001G316900, Sobic.010G045200, Sobic.002G161600,
Sobic.003G306400, Sobic.007G208800, Sobic.003G322400, Sobic.001G422001, Sobic.001G507500, Sobic.001G031900, Sobic.001G474001, Sobic.003G344501, Sobic.003G302600, Sobic.002G047600, Sobic.003G030600, Sobic.001G379200, Sobic.005G026600, Sobic.010G252401, Sobic.003G375500, Sobic.009G016400, Sobic.006G233000, Sobic.003G113200, Sobic.003G376800, Sobic.004G198900, Sobic.001G382200, Sobic.004G273100, Sobic.002G007500, Sobic.006G212000, Sobic.008G019532,
Sobic.002G088200, Sobic.003G302300, Sobic.007G122932, Sobic.003G010800, Sobic.006G251900, Sobic.003G328800, Sobic.003G283600, Sobic.001G359000, Sobic.004G086400, Sobic.001G054800, Sobic.004G113700, Sobic.006G206900, Sobic.003G410700, Sobic.002G333200, Sobic.001G124400, Sobic.001G196800, Sobic.001G429100, Sobic.006G154000, Sobic.003G002600, Sobic.001G139850, Sobic.002G238000, Sobic.005G014500, Sobic.004G330100, Sobic.006G153550, Sobic.006G232000,
Sobic.007G019000, Sobic.002G332100, Sobic.001G466500, Sobic.004G182800, Sobic.003G218700, Sobic.002G378300, Sobic.001G262700, Sobic.001G491900, Sobic.010G187600, Sobic.009G056400, Sobic.003G257200, Sobic.001G104700, Sobic.005G160400, Sobic.006G219300, Sobic.003G331400, Sobic.001G041100, Sobic.001G494200, Sobic.010G108500, Sobic.001G507400, Sobic.010G268300, Sobic.010G199900, Sobic.006G082200, Sobic.K006100, Sobic.006G043600, Sobic.006G183400,
Sobic.004G326500, Sobic.004G275100, Sobic.003G314500, Sobic.006G107600, Sobic.003G105700, Sobic.003G186400, Sobic.008G062900, Sobic.006G039800, Sobic.006G172800, Sobic.001G018350, Sobic.010G245701, Sobic.001G361700, Sobic.003G365700, Sobic.009G227201, Sobic.009G038600, Sobic.001G422600, Sobic.007G193900, Sobic.006G182800, Sobic.002G325300, Sobic.003G388201, Sobic.009G081500, Sobic.001G030400, Sobic.009G228500, Sobic.008G134900, Sobic.001G312500,
Sobic.004G224000, Sobic.009G210500, Sobic.010G279450, Sobic.002G326900, Sobic.001G309200, Sobic.001G423500, Sobic.006G008800, Sobic.004G340100, Sobic.003G234200, Sobic.004G197800, Sobic.001G513000, Sobic.003G237500, Sobic.001G206000, Sobic.003G261300, Sobic.001G155500, Sobic.K009900, Sobic.004G039100, Sobic.001G322300, Sobic.005G112100, Sobic.004G335700, Sobic.003G312700, Sobic.006G207600, Sobic.002G187400, Sobic.005G194000, Sobic.003G395000,
Sobic.007G026000, Sobic.008G159400, Sobic.003G203900, Sobic.001G340600, Sobic.002G015266, Sobic.003G131400, Sobic.010G240900, Sobic.010G205800, Sobic.004G065500, Sobic.009G187300, Sobic.007G081400, Sobic.001G469900, Sobic.010G099600, Sobic.008G098032, Sobic.001G440200, Sobic.009G223500, Sobic.002G324900, Sobic.004G228300, Sobic.001G055900, Sobic.004G324400, Sobic.001G395100, Sobic.001G089000, Sobic.005G110502, Sobic.001G467400, Sobic.009G092900,
Sobic.001G104900, Sobic.003G213000, Sobic.003G356100, Sobic.001G458900, Sobic.003G119400, Sobic.003G053750, Sobic.008G188500, Sobic.005G110800, Sobic.010G249800, Sobic.002G004300, Sobic.007G161000, Sobic.003G018900, Sobic.009G248200, Sobic.003G381600, Sobic.004G211501, Sobic.003G241200, Sobic.003G045700, Sobic.001G150700, Sobic.001G079700, Sobic.004G095200, Sobic.004G310700, Sobic.001G492800, Sobic.007G197450, Sobic.001G509600, Sobic.002G246200,
Sobic.006G067400, Sobic.003G398800, Sobic.010G264400, Sobic.003G217566, Sobic.006G084201, Sobic.010G034200, Sobic.001G143400, Sobic.010G164900, Sobic.001G098100, Sobic.006G224800, Sobic.010G051800, Sobic.010G022850, Sobic.002G051100, Sobic.007G184200, Sobic.009G234700, Sobic.003G237800, Sobic.001G434450, Sobic.004G155800, Sobic.008G184000, Sobic.008G043800, Sobic.001G455800, Sobic.002G069232, Sobic.001G466700, Sobic.001G428300, Sobic.002G270100,
Sobic.009G213900, Sobic.004G107600, Sobic.003G184200, Sobic.003G257501, Sobic.001G031300, Sobic.001G110000, Sobic.009G247400, Sobic.004G030600, Sobic.003G332200, Sobic.001G528800, Sobic.005G031100, Sobic.005G175200, Sobic.001G290200, Sobic.003G390800, Sobic.003G152700, Sobic.009G051700, Sobic.001G509700, Sobic.001G496200, Sobic.010G072400, Sobic.001G428000, Sobic.006G106000, Sobic.003G072500, Sobic.010G125500, Sobic.003G413900, Sobic.003G262200,
Sobic.001G211500, Sobic.006G182100, Sobic.006G197900, Sobic.002G270900, Sobic.004G067050, Sobic.004G250500, Sobic.010G102800, Sobic.003G315800, Sobic.008G089700, Sobic.003G399700, Sobic.008G156200, Sobic.004G031501, Sobic.003G312400, Sobic.006G176700, Sobic.004G018300, Sobic.002G393950, Sobic.010G194801, Sobic.007G075200, Sobic.001G280900, Sobic.005G010600, Sobic.003G404100, Sobic.006G015700, Sobic.001G261432, Sobic.001G081100, Sobic.006G076201,
Sobic.004G294100, Sobic.001G493600, Sobic.006G077500, Sobic.007G053300, Sobic.010G114000, Sobic.006G264700, Sobic.006G183701, Sobic.006G142365, Sobic.001G439700, Sobic.001G402050, Sobic.010G221032, Sobic.009G056100, Sobic.010G066400, Sobic.009G044700, Sobic.006G075801, Sobic.001G008800, Sobic.006G138100, Sobic.003G102700, Sobic.006G228400, Sobic.003G277300, Sobic.005G002700, Sobic.003G058900, Sobic.004G017900, Sobic.004G283550, Sobic.001G007400,
Sobic.010G181500, Sobic.009G045000, Sobic.008G033500, Sobic.001G298100, Sobic.008G087500, Sobic.001G429600, Sobic.001G297900, Sobic.001G030100, Sobic.005G155300, Sobic.006G240100, Sobic.001G235000, Sobic.001G169100, Sobic.001G424650, Sobic.003G108300, Sobic.006G119900, Sobic.005G044700, Sobic.004G343300, Sobic.006G090000, Sobic.009G180550, Sobic.007G209500, Sobic.010G255300, Sobic.001G152000, Sobic.001G020100, Sobic.004G326100, Sobic.010G254900,
Sobic.009G224200, Sobic.009G213300, Sobic.002G361700, Sobic.003G085100, Sobic.004G104600, Sobic.009G188750, Sobic.005G108225, Sobic.002G036200, Sobic.003G115266, Sobic.003G372400, Sobic.002G419100, Sobic.001G215201, Sobic.004G343766, Sobic.002G395500, Sobic.001G290766, Sobic.006G071096, Sobic.009G105900, Sobic.006G240900, Sobic.010G255500, Sobic.004G359100, Sobic.003G097000, Sobic.006G262300, Sobic.001G503801, Sobic.003G058700, Sobic.004G283100,
Sobic.009G153600, Sobic.001G494800, Sobic.001G286200, Sobic.004G314700, Sobic.003G145300, Sobic.010G032300, Sobic.002G206100, Sobic.004G351100, Sobic.001G153200, Sobic.004G183600, Sobic.008G045100, Sobic.001G531100, Sobic.006G274100, Sobic.005G044300, Sobic.006G089700, Sobic.007G181400, Sobic.001G340500, Sobic.004G155100, Sobic.008G020500, Sobic.001G199300, Sobic.003G137100, Sobic.009G026800, Sobic.004G351000, Sobic.003G302800, Sobic.002G180000,
Sobic.010G000800, Sobic.007G043900, Sobic.003G011400, Sobic.001G394400, Sobic.003G270400, Sobic.009G042900, Sobic.001G003200, Sobic.004G253601, Sobic.006G128300, Sobic.003G382000, Sobic.003G077400, Sobic.008G139300, Sobic.006G105100, Sobic.004G315500, Sobic.005G138800, Sobic.001G038601, Sobic.006G004500, Sobic.009G194200, Sobic.002G016200, Sobic.004G073600, Sobic.004G275900, Sobic.001G022900, Sobic.010G170900, Sobic.003G261000, Sobic.001G186100,
Sobic.008G127300, Sobic.001G004200, Sobic.003G049400, Sobic.008G036300, Sobic.004G205700, Sobic.005G110490, Sobic.004G324900, Sobic.004G330900, Sobic.001G433000, Sobic.002G076600, Sobic.010G111200, Sobic.006G068200, Sobic.009G140500, Sobic.001G361400, Sobic.001G377800, Sobic.001G459000, Sobic.001G331000, Sobic.005G014600, Sobic.006G080000, Sobic.006G154900, Sobic.002G396200, Sobic.001G294100, Sobic.009G041600, Sobic.006G279200, Sobic.005G169700,
Sobic.002G347600, Sobic.002G148550, Sobic.004G347400, Sobic.004G285600, Sobic.004G158200, Sobic.001G019200, Sobic.010G268100, Sobic.009G052700, Sobic.001G352700, Sobic.003G274900, Sobic.007G226100, Sobic.006G177600, Sobic.010G165000, Sobic.005G024300, Sobic.001G526800, Sobic.003G121200, Sobic.006G037300, Sobic.003G275700, Sobic.002G198801, Sobic.007G054500, Sobic.002G425500, Sobic.001G096400, Sobic.006G047500, Sobic.005G009300, Sobic.004G147500,
Sobic.009G024400, Sobic.007G168200, Sobic.010G199300, Sobic.004G192900, Sobic.009G201000, Sobic.001G409700, Sobic.003G309900, Sobic.002G128500, Sobic.003G241600, Sobic.001G422432, Sobic.006G115400, Sobic.003G407950, Sobic.008G116600, Sobic.001G173800, Sobic.003G115332, Sobic.006G032300, Sobic.004G252900, Sobic.010G258600, Sobic.003G134500, Sobic.005G022500, Sobic.002G100900, Sobic.006G028200, Sobic.003G036700, Sobic.001G181800, Sobic.008G117100,
Sobic.003G329400, Sobic.002G131600, Sobic.003G031400, Sobic.002G258400, Sobic.001G029200, Sobic.003G030500, Sobic.010G029200, Sobic.010G083050, Sobic.010G047900, Sobic.007G195000, Sobic.002G357400, Sobic.003G285800, Sobic.002G078900, Sobic.004G067800, Sobic.002G263500, Sobic.007G190100, Sobic.010G165500, Sobic.009G050200, Sobic.003G230700, Sobic.006G148900, Sobic.003G247000, Sobic.002G043300, Sobic.009G183101, Sobic.001G018900, Sobic.001G305200,
Sobic.003G307600, Sobic.009G040600, Sobic.004G010900, Sobic.007G045900, Sobic.001G228300, Sobic.007G022600, Sobic.002G373600, Sobic.009G220400, Sobic.003G301600, Sobic.006G143900, Sobic.010G220900, Sobic.001G263000, Sobic.004G252000, Sobic.004G035700, Sobic.006G215050, Sobic.010G263900, Sobic.003G114900, Sobic.005G143900, Sobic.001G216300, Sobic.009G022100, Sobic.006G122200, Sobic.006G012200, Sobic.009G036500, Sobic.010G045000, Sobic.004G056000,
Sobic.009G151100, Sobic.006G108900, Sobic.001G153000, Sobic.001G474600, Sobic.002G377800, Sobic.001G423100, Sobic.010G088200, Sobic.003G402600, Sobic.009G189400, Sobic.001G098200, Sobic.001G501900, Sobic.009G229100, Sobic.009G135400, Sobic.003G062500, Sobic.007G153700, Sobic.003G346700, Sobic.003G310300, Sobic.010G269300, Sobic.001G010000, Sobic.010G013200, Sobic.003G198200, Sobic.003G396100, Sobic.004G349100, Sobic.010G158766, Sobic.008G054600,
Sobic.004G079000, Sobic.005G177900, Sobic.008G042700, Sobic.003G434200, Sobic.010G196466, Sobic.001G112600, Sobic.001G267400, Sobic.001G436300, Sobic.003G074100, Sobic.004G076100, Sobic.006G160900, Sobic.001G145700, Sobic.001G033100, Sobic.008G058300, Sobic.006G264800, Sobic.006G131200, Sobic.004G170300, Sobic.006G138400, Sobic.001G391500, Sobic.001G005800, Sobic.006G130100, Sobic.002G331800, Sobic.001G108400, Sobic.K005000, Sobic.005G165900,
Sobic.001G086500, Sobic.004G017100, Sobic.004G337000, Sobic.004G230600, Sobic.003G339700, Sobic.001G537900, Sobic.003G289000, Sobic.005G017400, Sobic.001G385000, Sobic.003G433750, Sobic.010G170000, Sobic.009G214600, Sobic.009G241200, Sobic.001G060300, Sobic.010G067300, Sobic.004G204100, Sobic.001G376800, Sobic.009G140800, Sobic.002G334900, Sobic.001G462100, Sobic.004G081100, Sobic.007G133733, Sobic.010G093200, Sobic.001G509000, Sobic.004G263300,
Sobic.002G295300, Sobic.006G205900, Sobic.001G234500, Sobic.005G003750, Sobic.004G042100, Sobic.001G257300, Sobic.001G004400, Sobic.009G234000, Sobic.008G146100, Sobic.004G349000, Sobic.006G267800, Sobic.006G116000, Sobic.007G096000, Sobic.003G277400, Sobic.009G052200, Sobic.004G202700, Sobic.001G539500, Sobic.004G141200, Sobic.004G080000, Sobic.003G162200, Sobic.002G079801, Sobic.008G164800, Sobic.002G217800, Sobic.001G426300, Sobic.007G193800,
Sobic.009G202400, Sobic.008G005000, Sobic.006G139300, Sobic.002G035100, Sobic.008G061201, Sobic.001G385400, Sobic.006G212600, Sobic.005G203500, Sobic.009G147800, Sobic.006G171700, Sobic.007G009300, Sobic.002G296300, Sobic.001G284900, Sobic.005G012200, Sobic.002G069166, Sobic.006G237400, Sobic.003G158100, Sobic.001G522700, Sobic.009G232500, Sobic.001G490200, Sobic.001G526600, Sobic.006G231332, Sobic.007G223801, Sobic.009G211100, Sobic.001G117900,
Sobic.002G379400, Sobic.010G053600, Sobic.004G265800, Sobic.001G297000, Sobic.004G082101, Sobic.007G013900, Sobic.007G136100, Sobic.004G315700, Sobic.010G223600, Sobic.008G128900, Sobic.001G021500, Sobic.006G073800, Sobic.006G137500, Sobic.001G415600, Sobic.009G152350, Sobic.009G045100, Sobic.002G349400, Sobic.008G129700, Sobic.005G120800, Sobic.003G392100, Sobic.003G204750, Sobic.007G164400, Sobic.006G067900, Sobic.003G374400, Sobic.009G046100,
Sobic.005G181000, Sobic.001G404200, Sobic.009G116766, Sobic.004G051600, Sobic.002G232300, Sobic.001G318600, Sobic.008G098800, Sobic.007G206800, Sobic.007G207200, Sobic.006G180700, Sobic.004G339500, Sobic.001G471050, Sobic.009G155700, Sobic.004G028500, Sobic.006G106400, Sobic.003G420100, Sobic.009G124400, Sobic.001G096300, Sobic.006G121400, Sobic.009G012400, Sobic.006G231900, Sobic.009G208000, Sobic.001G102600, Sobic.002G393400

Regulon: Sobic.003G058200 targets
